UDP-alpha-D-glucuronate biosynthesis in Scaptodrosophila lebanonensis

Class: Nucleotide-sugar biosynthesis. Proteins placed by automatic annotation (unreviewed entries).

Sub-pathway: UDP-alpha-D-glucuronate from UDP-alpha-D-glucose
Step 1 of 1: UDP-glucose 6-dehydrogenase (EC 1.1.1.22). Genes: LOC115622602 (A0A6J2T6A4)
  UDP-alpha-D-glucose + 2 NAD(+) + H2O = UDP-alpha-D-glucuronate + 2 NADH + 3 H(+) [RHEA:23596]
